Reactions with no subsystem in Idiomarina planktonica CGMCC 1 12458
Subsystem of EMBL GEMs Idiomarina planktonica CGMCC 1 12458, a genome-scale metabolic model of Idiomarina planktonica CGMCC 1 12458. It holds 15 reactions and 10 genes.

1. L-alanine dehydrogenase, EC 1.4.1.1
   H+ + NADH + Ammonium + Pyruvate => L-Alanine + H2O + NAD+  (cytosol)
   Genes: WP_086434468.1

2. Biomass reaction
   0.000215957 10-Formyltetrahydrofolate + 0.497466 L-Alanine + 0.000215957 S-Adenosyl-L-methionine + 0.286451 L-Arginine + 0.233442 L-Asparagine + 0.233442 L-Aspartate + 52.4155 ATP + 0.00504062 Calcium + 0.00504062 Chloride + 0.000557809 CoA + 9.68419e-05 Co2+ + 0.129292 CTP + 0.000686609 Cu2+ + 0.0886878 L-Cysteine + 0.0253397 DATP + 0.0261638 DCTP + 0.0261638 DGTP + 0.0253397 DTTP + 0.000215957 FAD + 0.00650293 Fe2+ + 0.00756142 Fe3+ + 0.254849 L-Glutamine + 0.254849 L-Glutamate + 0.59329 Glycine + 0.208303 GTP + 47.0666 H2O + 0.0917461 L-Histidine + 0.281354 L-Isoleucine + 0.189029 Potassium + 0.436303 L-Leucine + 0.332324 L-Lysine + 0.148832 L-Methionine + 0.00840103 Magnesium + 0.000215957 5,10-Methylenetetrahydrofolate + 0.000669178 Mn2+ + 9.68419e-05 Menaquinol 8 + 0.00177318 NAD+ + 0.000432883 NADP+ + 0.179414 L-Phenylalanine + 0.214074 L-Proline + 0.000215957 Pyridoxal 5'-phosphate + 0.000215957 Riboflavin + 0.208977 L-Serine + 0.004201 Sulfate + 0.000215957 5,6,7,8-Tetrahydrofolate + 0.000215957 Thiamine diphosphate + 0.245675 L-Threonine + 0.0550478 L-Tryptophan + 0.133541 L-Tyrosine + 0.0968419 Undecaprenyl-diphospho-N-acetylmuramoyl-(N-acetylglucosamine)-L-ala-D-glu-meso-2,6-diaminopimeloyl-D-ala-D-ala + 0.139553 UTP + 0.409798 L-Valine + 0.000330231 Zinc => 52.2462 ADP + 52.2462 H+ + 52.242 Phosphate + 0.749462 Diphosphate  (cytosol)

3. Alcohol dehydrogenase (propanol), EC 1.1.1.202
   NAD+ + 1-Propanol <=> H+ + NADH + Propanal  (cytosol)

4. NAD(P)H-flavin oxidoreductase, EC 1.5.1.39
   Reduced FMN + NADP+ => FMN + H+ + NADPH  (cytosol)
   Genes: WP_086434991.1

5. Flavodoxin reductase (NADPH), EC 1.19.1.1, 1.19.1.
   H+ + NADPH + Flavodoxin (oxidized) - obsolete => NADP+ + Flavodoxin (reduced) - obsolete  (cytosol)
   Genes: (WP_086433412.1 and WP_086433968.1) or (WP_086433412.1 and WP_086434504.1)

6. Glutaredoxin reductase, EC 1.8.4.2
   Glutaredoxin (oxidized) + 2 Reduced glutathione => Glutaredoxin (reduced) + Oxidized glutathione  (cytosol)
   Genes: WP_086434339.1 or WP_086434714.1

7. SCYSSL
   2 Reduced glutathione + S-Sulfo-L-cysteine <=> L-Cysteine + Oxidized glutathione + H+ + Sulfite  (cytosol)

8. 3-ketoacyl-CoA thiolase, EC 2.3.1.9
   3-Oxohexanoyl-CoA + CoA => Acetyl-CoA + Butanoyl-CoA  (cytosol)
   Genes: WP_086433293.1 or WP_086434007.1 or WP_086434119.1

9. Hydroxymethylglutaryl CoA synthase (ir), EC 2.3.3.10
   Acetoacetyl-CoA + Acetyl-CoA + H2O => CoA + H+ + Hydroxymethylglutaryl CoA  (cytosol)

10. 3-ketoacyl-CoA thiolase, EC 2.3.1.9
   3-Oxooctanoyl-CoA + CoA => Acetyl-CoA + Hexanoyl-CoA (n-C6:0CoA)  (cytosol)
   Genes: WP_086433293.1 or WP_086434007.1

11. 3-ketoacyl-CoA thiolase, EC 2.3.1.9
   3-Oxodecanoyl-CoA + CoA => Acetyl-CoA + Octanoyl-CoA (n-C8:0CoA)  (cytosol)
   Genes: WP_086433293.1 or WP_086434007.1

12. 3-ketoacyl-CoA thiolase, EC 2.3.1.9
   3-Oxododecanoyl-CoA + CoA => Acetyl-CoA + Decanoyl-CoA (n-C10:0CoA)  (cytosol)
   Genes: WP_086433293.1 or WP_086434007.1

13. 3-ketoacyl-CoA thiolase, EC 2.3.1.9
   3-Oxotetradecanoyl-CoA + CoA => Acetyl-CoA + Dodecanoyl-CoA (n-C12:0CoA)  (cytosol)
   Genes: WP_086433293.1 or WP_086434007.1

14. 3-ketoacyl-CoA thiolase, EC 2.3.1.9
   3-Oxohexadecanoyl-CoA + CoA => Acetyl-CoA + Tetradecanoyl-CoA (n-C14:0CoA)  (cytosol)
   Genes: WP_086433293.1 or WP_086434007.1

15. OP4ENH3, EC 4.2.1.80
   H2O + 2-Oxopent-4-enoate => 4-Hydroxy-2-oxopentanoate  (cytosol)